L-isoleucine biosynthesis in Zancudomyces culisetae

Class: Amino-acid biosynthesis. Proteins placed by automatic annotation (unreviewed entries).

Sub-pathway: 2-oxobutanoate from L-threonine
Step 1 of 1: threonine ammonia-lyase (EC 4.3.1.19). Genes: AX774_g1224 (A0A1R1PW96)
  L-threonine = 2-oxobutanoate + NH4(+) [RHEA:22108]

Sub-pathway: L-isoleucine from 2-oxobutanoate
Step 3 of 4: dihydroxy-acid dehydratase (EC 4.2.1.9). Genes: AX774_g6661 (A0A1R1PG12), AX774_g6145 (A0A1R1PHF1)
  (2R)-2,3-dihydroxy-3-methylbutanoate = 3-methyl-2-oxobutanoate + H2O [RHEA:24809]
  (2R,3R)-2,3-dihydroxy-3-methylpentanoate = (S)-3-methyl-2-oxopentanoate + H2O [RHEA:27694]

Not placed at a step:
Other members. Genes: AX774_g2724 (A0A1R1PS60), AX774_g1236 (A0A1R1PWE0)
